Pathway: Aminobenzoate degradation - Microbacterium betulae
KEGG pathway mbet00627
Organism: Microbacterium betulae (Prokaryotes > Bacteria > Actinomycetota > Microbacterium)
Genes are placed on KEGG's reference pathway by orthology. The organism may not use every step.
Class: Metabolism > Xenobiotics biodegradation and metabolism

Reactions:
- Benzoyl phosphate => Benzoate. Benzoyl phosphate + H2O <=> Benzoate + Orthophosphate (R01421, EC 3.6.1.7). Catalysed by acylphosphatase: N8K70_14715.
- 4-Hydroxybenzaldehyde => 4-Hydroxybenzoate. 4-Hydroxybenzaldehyde + NAD+ + H2O <=> 4-Hydroxybenzoate + NADH + H+ (R01293, EC 1.2.1.28). Catalysed by benzaldehyde dehydrogenase (NAD): N8K70_15990.
- Benzaldehyde => Benzoate. Benzaldehyde + NAD+ + H2O <=> Benzoate + NADH + H+ (R01419, EC 1.2.1.28). Catalysed by benzaldehyde dehydrogenase (NAD): N8K70_15990.
- Phenol => Catechol. Phenol + Oxygen + NADPH + H+ <=> Catechol + NADP+ + H2O (R00815, EC 1.14.13.7). Catalysed by phenol 2-monooxygenase (NADPH): N8K70_04425.
- Phenol => 4-Hydroxybenzoate. 4-Hydroxybenzoate <=> Phenol + CO2 (R01238, EC 4.1.1.61). Catalysed by flavin prenyltransferase: N8K70_16515.
- Benzamide => Benzoate. Benzamide + H2O <=> Benzoate + Ammonia (R05590, EC 3.5.1.4). Catalysed by amidase: N8K70_12070, N8K70_15395.

Other genes on the map:
- N8K70_15875: p-hydroxycinnamoyl CoA hydratase/lyase [K18383; EC 4.1.2.61]
